Valine, leucine, and isoleucine metabolism in Clostridium polysaccharolyticum DSM 1801
Subsystem of AGORA2 Clostridium polysaccharolyticum DSM 1801, a genome-scale metabolic model of Clostridium polysaccharolyticum DSM 1801, version 2.01. It holds 23 reactions and 18 genes.

1. (R)-2,3-Dihydroxy-3-methylpentanoate:NADP+ oxidoreductase, EC 1.1.1.86
   (R)-2,3-Dihydroxy-3-methylpentanoate + NADP+ <=> (R)-3-Hydroxy-3-methyl-2-oxopentanoate + H+ + NADPH  (cytosol)
   Genes: BMY85_RS09055

2. (S)-2-Aceto-2-hydroxybutanoate isomerase, EC 1.1.1.86, 5.4.99.3
   (S)-2-Aceto-2-hydroxybutanoate <=> (R)-3-Hydroxy-3-methyl-2-oxopentanoate  (cytosol)
   Genes: BMY85_RS09055

3. acyl-CoA dehydrogenase (Isobutiryl-CoA), EC 1.3.8.1
   2 isobutyryl-CoA(4-) + O2 => 2 2-Methylprop-2-enoyl-CoA + 2 H2O  (cytosol)
   Genes: BMY85_RS11250 or BMY85_RS02185

4. dihydroxy-acid dehydratase (2,3-dihydroxy-3-methylbutanoate), EC 4.2.1.9
   (R)-2,3-Dihydroxy-3-methylbutanoate => 3-methyl-2-oxobutanoate + H2O  (cytosol)
   Genes: BMY85_RS08960

5. 3-methyl-2-oxobutanoate synthase, EC 2.3.3.13, 4.1.3.12
   3-Carboxy-3-hydroxy-4-methylpentanoate + CoA + H+ <=> 3-methyl-2-oxobutanoate + Acetyl-CoA + H2O  (cytosol)
   Genes: BMY85_RS03035

6. Valine Transaminase, EC 2.6.1.42, 2.6.1.6
   2-Oxoglutarate + L-valine <=> 3-methyl-2-oxobutanoate + L-glutamate  (cytosol)
   Genes: BMY85_RS10900

7. Isoleucine Transaminase, EC 2.6.1.42
   2-Oxoglutarate + L-isoleucine <=> 3-methyl-2-oxopentanoate + L-glutamate  (cytosol)
   Genes: BMY85_RS10900

8. 2-oxoisovalerate dehydrogenase (acylating; 3-methyl-2-oxopentanoate), EC 1.2.1.25
   3-methyl-2-oxopentanoate + CoA + NAD+ => 2-methylbutanoyl-CoA(4-) + CO2 + NADH  (cytosol)

9. (S)-2-methylbutanoyl-CoA:oxygen 2,3-oxidoreductase, EC 1.3.8.1
   2 2-methylbutanoyl-CoA(4-) + O2 => 2 2-methylcrotonoyl-CoA(4-) + 2 H2O  (cytosol)
   Genes: BMY85_RS02185 or BMY85_RS11250

10. Leucine Transaminase, EC 2.6.1.42, 2.6.1.6, 2.6.1.67
   2-Oxoglutarate + L-leucine <=> 4-methyl-2-oxopentanoate + L-glutamate  (cytosol)
   Genes: BMY85_RS10900

11. 2-oxoisovalerate dehydrogenase (acylating; 4-methyl-2-oxopentaoate), EC 1.2.1.25
   4-methyl-2-oxopentanoate + CoA + NAD+ <=> CO2 + Isovaleryl-CoA + NADH  (cytosol)

12. Dihydroxy-acid dehydratase (2,3-dihydroxy-3-methylpentanoate), EC 4.2.1.9
   (R)-2,3-Dihydroxy-3-methylpentanoate => 3-methyl-2-oxopentanoate + H2O  (cytosol)
   Genes: BMY85_RS08960

13. 3 hydroxyisobutyrate dehydrogenase, EC 1.1.1.31
   3-hydroxy-2-methylpropanoate + NAD+ => 2-methyl-3-oxopropanoate + H+ + NADH  (cytosol)
   Genes: BMY85_RS02180 or BMY85_RS11770

14. 3-isopropylmalate dehydrogenase (EC 1.1.1.85)
   3-Carboxy-2-hydroxy-4-methylpentanoate + NAD+ <=> 3-Carboxy-4-methyl-2-oxopentanoate + H+ + NADH  (cytosol)
   Genes: BMY85_RS08965

15. 3-isopropylmalate dehydratase, EC 4.2.1.33
   3-Carboxy-2-hydroxy-4-methylpentanoate <=> 2-Isopropylmaleate + H2O  (cytosol)
   Genes: BMY85_RS13665 or BMY85_RS13660 or (BMY85_RS13660 and BMY85_RS13665)

16. 2-isopropylmalate hydratase, EC 4.2.1.33
   2-Isopropylmaleate + H2O <=> 3-Carboxy-3-hydroxy-4-methylpentanoate  (cytosol)
   Genes: BMY85_RS13665 or BMY85_RS13660 or (BMY85_RS13660 and BMY85_RS13665)

17. ketol-acid reductoisomerase (2,3-dihydroxy-3-methylbutanoate), EC 1.1.1.86
   (R)-2,3-Dihydroxy-3-methylbutanoate + NADP+ <=> (S)-2-Acetolactate + H+ + NADPH  (cytosol)
   Genes: BMY85_RS09055

18. 2-Acetolactate pyruvate-lyase (carboxylating), EC 2.2.1.6
   (S)-2-Acetolactate + Thiamine diphosphate <=> Hydroxy ethyl Thiamin diphosphate + Pyruvate  (cytosol)
   Genes: (BMY85_RS11215 or BMY85_RS09060 or BMY85_RS11360) and (BMY85_RS11355 or BMY85_RS08955 or BMY85_RS11220)

19. (S)-2-Aceto-2-hydroxybutanoate pyruvate-lyase (carboxylating), EC 2.2.1.6
   2-Oxobutanoate + Hydroxy ethyl Thiamin diphosphate <=> (S)-2-Aceto-2-hydroxybutanoate + Thiamine diphosphate  (cytosol)
   Genes: (BMY85_RS11360 or BMY85_RS09060 or BMY85_RS11215) and (BMY85_RS11220 or BMY85_RS11355 or BMY85_RS08955)

20. pyruvatethiamin diphosphate acetaldehydetransferase, EC 2.2.1.6
   H+ + Pyruvate + Thiamine diphosphate => CO2 + Hydroxy ethyl Thiamin diphosphate  (cytosol)
   Genes: (BMY85_RS11220 or BMY85_RS08955 or BMY85_RS11355) and (BMY85_RS09060 or BMY85_RS11215 or BMY85_RS11360)

21. (S)-2-Acetolactate isomerase, EC 5.4.99.3, 1.1.1.86
   (S)-2-Acetolactate <=> 2-Oxo-3-hydroxyisovalerate  (cytosol)
   Genes: BMY85_RS09055

22. ketol-acid reductoisomerase (2,3-dihydroxy-3-methylbutanoate), EC 1.1.1.86
   (R)-2,3-Dihydroxy-3-methylbutanoate + NADP+ <=> 2-Oxo-3-hydroxyisovalerate + H+ + NADPH  (cytosol)
   Genes: BMY85_RS09055

23. 2-Methylacetyl-CoA thiolase, EC 2.3.1.16
   2-methylacetoacetyl-CoA(4-) + CoA => Acetyl-CoA + Propanoyl-CoA  (cytosol)
   Genes: BMY85_RS02170